# Solute transport > carrier-mediated transport > IT superfamily

Organism: Oryza alta
Source: MapMan bin assignment (PLAZA 5.0)

Solute transport > carrier-mediated transport > IT superfamily > DASS family (13):
- GWHGAZTO095848
- GWHGAZTO067136
- GWHGAZTO052023
- GWHGAZTO098446
- GWHGAZTO049227
- GWHGAZTO051871
- GWHGAZTO052025
- GWHGAZTO049228
- GWHGAZTO098287
- GWHGAZTO095660
- GWHGAZTO015263
- GWHGAZTO049020
- GWHGAZTO098444

Solute transport > carrier-mediated transport > IT superfamily > putative silicon efflux transporter (LSI2) (10):
- GWHGAZTO000035
- GWHGAZTO000491
- GWHGAZTO008775
- GWHGAZTO009653
- GWHGAZTO021490
- GWHGAZTO021690
- GWHGAZTO022126
- GWHGAZTO061135
- GWHGAZTO061953
- GWHGAZTO073104

Solute transport > carrier-mediated transport > IT superfamily > proton:sodium cation antiporter (NHD) (3):
GWHGAZTO049895, GWHGAZTO049896, GWHGAZTO096477

Solute transport > carrier-mediated transport > IT superfamily > phosphate transporter (PHO) (7):
- GWHGAZTO021372
- GWHGAZTO038443
- GWHGAZTO041552
- GWHGAZTO052970
- GWHGAZTO052971
- GWHGAZTO072981
- GWHGAZTO087187

Identifier: 24.2.7
Parent bin: Solute transport > carrier-mediated transport
Child terms with annotated genes: Solute transport > carrier-mediated transport > IT superfamily > DASS family (13); Solute transport > carrier-mediated transport > IT superfamily > putative silicon efflux transporter (LSI2) (10); Solute transport > carrier-mediated transport > IT superfamily > proton:sodium cation antiporter (NHD) (3); Solute transport > carrier-mediated transport > IT superfamily > phosphate transporter (PHO) (7)
